Organism: Gymnodraco acuticeps. Proteins placed by automatic annotation (unreviewed entries).

Member: molybdopterin synthase (EC 2.8.1.12). Genes: LOC117535336 (A0A6P8SY94)
  2 [molybdopterin-synthase sulfur-carrier protein]-C-terminal-Gly-aminoethanethioate + cyclic pyranopterin phosphate + H2O = molybdopterin + 2 [molybdopterin-synthase sulfur-carrier protein]-C-terminal Gly-Gly + 2 H(+) [RHEA:26333]
Member: molybdopterin molybdotransferase (EC 2.10.1.1); molybdopterin adenylyltransferase (EC 2.7.7.75). Genes: gphna (A0A6P8VY67), gphnb (A0A6P8X7P7)
  adenylyl-molybdopterin + molybdate = Mo-molybdopterin + AMP + H(+) [RHEA:35047]
  molybdopterin + ATP + H(+) = adenylyl-molybdopterin + diphosphate [RHEA:31331]
Member: molybdopterin-synthase adenylyltransferase (EC 2.7.7.80); molybdopterin synthase sulfurtransferase (EC 2.8.1.11). Genes: mocs3 (A0A6P8UL58)
  [molybdopterin-synthase sulfur-carrier protein]-C-terminal Gly-Gly + ATP + H(+) = [molybdopterin-synthase sulfur-carrier protein]-C-terminal Gly-Gly-AMP + diphosphate [RHEA:43616]
  [molybdopterin-synthase sulfur-carrier protein]-C-terminal Gly-Gly-AMP + S-sulfanyl-L-cysteinyl-[cysteine desulfurase] + AH2 = [molybdopterin-synthase sulfur-carrier protein]-C-terminal-Gly-aminoethanethioate + L-cysteinyl-[cysteine desulfurase] + A + AMP + 2 H(+) [RHEA:48612]
Member: cyclic pyranopterin monophosphate synthase (EC 4.6.1.17); GTP 3',8-cyclase (EC 4.1.99.22). Genes: mocs1 (A0A6P8UPF2)
  (8S)-3',8-cyclo-7,8-dihydroguanosine 5'-triphosphate = cyclic pyranopterin phosphate + diphosphate [RHEA:49580]
  GTP + AH2 + S-adenosyl-L-methionine = (8S)-3',8-cyclo-7,8-dihydroguanosine 5'-triphosphate + 5'-deoxyadenosine + L-methionine + A + H(+) [RHEA:49576]
Other members. Genes: LOC117535337 (A0A6P8SXL9)

Pathway: molybdopterin biosynthesis (cofactor biosynthesis) in Gymnodraco acuticeps.
